# Alanine, aspartate and glutamate metabolism - Komagataeibacter oboediens
KEGG pathway koi00250
Organism: Komagataeibacter oboediens (Prokaryotes > Bacteria > Alphaproteobacteria > Komagataeibacter)
Derived from the reference map by orthology, which does not show that the pathway is active here.
Class: Metabolism > Amino acid metabolism

GABA (gamma-Aminobutyrate) shunt (module M00027, partly present)
Step 1: L-Glutamate => 4-Aminobutanoate. Reaction R00261. No gene is listed for this step.
Step 2: 4-Aminobutanoate <=> Succinate semialdehyde. 4-Aminobutanoate + Pyruvate <=> Succinate semialdehyde + L-Alanine (R10178, EC 2.6.1.96). Catalysed by 4-aminobutyrate---pyruvate transaminase: LV478_02865.
Step 3: Succinate semialdehyde => Succinate. Succinate semialdehyde + NAD+ + H2O <=> Succinate + NADH + H+ (R00713, EC 1.2.1.16). Catalysed by succinate-semialdehyde dehydrogenase / glutarate-semialdehyde dehydrogenase: LV478_12040, LV478_12710, LV478_13005, LV478_14885, LV478_16810, LV478_18430, LV478_00165. Alternatively: Succinate semialdehyde + NADP+ + H2O <=> Succinate + NADPH + H+ (R00714, EC 1.2.1.16, 1.2.1.79). Catalysed by succinate-semialdehyde dehydrogenase / glutarate-semialdehyde dehydrogenase: LV478_12040, LV478_12710, LV478_13005, LV478_14885, LV478_16810, LV478_18430, LV478_00165.

Further reactions
  L-Glutamate <=> Ammonia + 2-Oxoglutarate. L-Glutamate + NADP+ + H2O <=> 2-Oxoglutarate + Ammonia + NADPH + H+ (R00248, EC 1.4.1.13). Catalysed by glutamate synthase (NADPH) large chain: gltB (LV478_08715); glutamate synthase (NADPH) small chain: LV478_08710.
  L-Glutamine + 2-Oxoglutarate => L-Glutamate. 2 L-Glutamate + NADP+ <=> L-Glutamine + 2-Oxoglutarate + NADPH + H+ (R00114, EC 1.4.1.13). Catalysed by glutamate synthase (NADPH) large chain: gltB; glutamate synthase (NADPH) small chain: LV478_08710.
  L-Glutamate => L-Glutamine. ATP + L-Glutamate + Ammonia <=> ADP + Orthophosphate + L-Glutamine (R00253, EC 6.3.1.2). Catalysed by glutamine synthetase: glnA (LV478_07005), LV478_11200.
  L-Glutamine => Ammonia + L-Glutamate. L-Glutamine + H2O <=> L-Glutamate + Ammonia (R00256, EC 3.5.1.2, 6.3.5.5). Catalysed by carbamoyl-phosphate synthase large subunit: carB (LV478_17635); carbamoyl-phosphate synthase small subunit: carA (LV478_17630); phosphoribosylformylglycinamidine synthase subunit PurQ / glutaminase: purQ (LV478_15205).
  L-Glutamine => Carbamoyl phosphate. 2 ATP + L-Glutamine + HCO3- + H2O <=> 2 ADP + Orthophosphate + L-Glutamate + Carbamoyl phosphate (R00575, EC 6.3.5.5). Catalysed by carbamoyl-phosphate synthase large subunit: carB; carbamoyl-phosphate synthase small subunit: carA.
  L-Glutamine => D-Glucosamine 6-phosphate. L-Glutamine + D-Fructose 6-phosphate <=> L-Glutamate + D-Glucosamine 6-phosphate (R00768, EC 2.6.1.16). Catalysed by glutamine---fructose-6-phosphate transaminase (isomerizing): glmS (LV478_10275).
  L-Glutamine => 5-Phosphoribosylamine. 5-Phosphoribosylamine + Diphosphate + L-Glutamate <=> L-Glutamine + 5-Phospho-alpha-D-ribose 1-diphosphate + H2O (R01072, EC 2.4.2.14). Catalysed by amidophosphoribosyltransferase: purF (LV478_06580).
  L-Aspartate <=> Oxaloacetate. L-Aspartate + 2-Oxoglutarate <=> Oxaloacetate + L-Glutamate (R00355, EC 2.6.1.1). Catalysed by aspartate aminotransferase: LV478_09820, LV478_17355, LV478_17360.
  L-Aspartate => Oxaloacetate. L-Aspartate + H2O + Oxygen <=> Oxaloacetate + Ammonia + Hydrogen peroxide (R00357, EC 1.4.3.16). Catalysed by L-aspartate oxidase: LV478_12015.
  L-Asparagine => L-Aspartate. L-Asparagine + H2O <=> L-Aspartate + Ammonia (R00485, EC 3.5.1.1). Catalysed by L-asparaginase: LV478_18345.
  L-Aspartate => Fumarate. L-Aspartate <=> Fumarate + Ammonia (R00490, EC 4.3.1.1). Catalysed by aspartate ammonia-lyase: LV478_09870.
  L-Aspartate => N6-(1,2-Dicarboxyethyl)-AMP. GTP + IMP + L-Aspartate <=> GDP + Orthophosphate + N6-(1,2-Dicarboxyethyl)-AMP (R01135, EC 6.3.4.4). Catalysed by adenylosuccinate synthase: LV478_08145.
  N6-(1,2-Dicarboxyethyl)-AMP => Fumarate. N6-(1,2-Dicarboxyethyl)-AMP <=> Fumarate + AMP (R01083, EC 4.3.2.2). Catalysed by adenylosuccinate lyase: purB (LV478_15180).
  L-Aspartate => N-Carbamoyl-L-aspartate. Carbamoyl phosphate + L-Aspartate <=> Orthophosphate + N-Carbamoyl-L-aspartate (R01397, EC 2.1.3.2). Catalysed by aspartate carbamoyltransferase catalytic subunit: LV478_03275.
  L-Aspartate => N-(L-Arginino)succinate. ATP + L-Citrulline + L-Aspartate <=> AMP + Diphosphate + N-(L-Arginino)succinate (R01954, EC 6.3.4.5). Catalysed by argininosuccinate synthase: LV478_15625.
  N-(L-Arginino)succinate => Fumarate. N-(L-Arginino)succinate <=> Fumarate + L-Arginine (R01086, EC 4.3.2.1). Catalysed by argininosuccinate lyase: argH (LV478_10325).
